Protein biosynthesis > organelle machinery > plastidial ribosome > small ribosomal subunit proteome > component psRPS9
Elaeis guineensis, MapMan bin assignment (PLAZA 5.0)

Identifier: 17.7.2.2.9
Parent bin: Protein biosynthesis > organelle machinery > plastidial ribosome > small ribosomal subunit proteome

Genes assigned to this bin (1):
- p5.00_sc00030_p0044
